MapMan bin: Carbohydrate metabolism > starch metabolism > degradation > hydrolysis and phosphorolysis > amylase activities > alpha amylase
Species: Solanum lycopersicum
Database: MapMan bin assignment (PLAZA 5.0)
Identifier: 3.2.3.3.1.1
Parent bin: Carbohydrate metabolism > starch metabolism > degradation > hydrolysis and phosphorolysis > amylase activities

Genes assigned to this bin (5):
LOC101254670 LOC101257661 LOC101250886 Solyc04g078930.4 Solyc02g066950.4
